folate transformations II

Organism: Manihot esculenta
Source: CassavaCyc table of unknown date (computationally predicted pathway/genome database)

Reactions in order:
1. L-serine + a tetrahydrofolate <=> glycine + a 5,10-methylenetetrahydrofolate + H2O (EC 2.1.2.1; GLYOHMETRANS-RXN)
   enzyme: 5,10-methylenetetrahydrofolate:glycine hydroxymethyltransferase, encoded by Manes.03G144000, Manes.07G019000, Manes.12G121800, Manes.13G103800, Manes.15G056800, Manes.15G056900, Manes.16G078300, Manes.18G055500, Manes.18G072100
   follows step 3, 6
2. a 5,10-methylenetetrahydrofolate + dUMP => dTMP + a 7,8-dihydrofolate (EC 2.1.1.45; THYMIDYLATESYN-RXN)
   enzyme: thymidylate synthase, encoded by Manes.04G073700, Manes.11G084400, Manes.18G020100
   follows step 4
3. a 7,8-dihydrofolate + NADPH + H+ => a tetrahydrofolate + NADP+ (EC 1.5.1.3; DIHYDROFOLATEREDUCT-RXN)
   enzyme: dihydrofolate reductase, encoded by Manes.02G147600, Manes.04G073700, Manes.10G014200, Manes.11G084400, Manes.18G020100
4. glycine + a tetrahydrofolate + NAD+ => a 5,10-methylenetetrahydrofolate + ammonium + CO2 + NADH (EC 1.4.1.27; GCVMULTI-RXN)
   enzyme: gcv system, encoded by Manes.07G087900
   follows step 6
5. a 5,10-methylenetetrahydrofolate + H+ + NADH => a 5-methyltetrahydrofolate + NAD+ (EC 1.5.1.20; 1.5.1.20-RXN)
   enzyme: 5,10-methylenetetrahydrofolate reductase, encoded by Manes.01G008800
   follows step 1
6. L-homocysteine + a 5-methyltetrahydrofolate => L-methionine + a tetrahydrofolate (EC 2.1.1.13; HOMOCYSMETB12-RXN)
   enzyme: methionine synthase, encoded by Manes.13G091000
7. a tetrahydrofolate + ATP + formate <=> an N10-formyltetrahydrofolate + ADP + phosphate (EC 6.3.4.3; FORMATETHFLIG-RXN)
   enzyme: formate:tetrahydropteroylpolyglutamate ligase, encoded by Manes.03G089600
8. a 5,10-methylenetetrahydrofolate + NADP+ <=> a 5,10-methenyltetrahydrofolate + NADPH (EC 1.5.1.5; METHYLENETHFDEHYDROG-NADP-RXN)
   enzyme: methylenetetrahydrofolate dehydrogenase, encoded by Manes.01G216600, Manes.04G151700, Manes.09G119500
   follows step 1, 4
9. a (6S)-5-formyltetrahydrofolate + ATP => a 5,10-methenyltetrahydrofolate + ADP + phosphate (EC 6.3.3.2; 5-FORMYL-THF-CYCLO-LIGASE-RXN)
   enzyme: 5-formyltetrahydrofolate cyclo-ligase, encoded by Manes.06G098600, Manes.13G150800, Manes.13G150900
   follows step 10
10. a 5,10-methenyltetrahydrofolate + H2O => a (6S)-5-formyltetrahydrofolate + H+ (RXN-6321)
   no enzyme is linked to this step in the database
   follows step 8
11. a 5,10-methenyltetrahydrofolate + H2O <=> an N10-formyltetrahydrofolate + H+ (EC 3.5.4.9; METHENYLTHFCYCLOHYDRO-RXN)
   enzyme: methenyltetrahydrofolate cyclohydrolase, encoded by Manes.01G216600, Manes.04G151700, Manes.05G064400, Manes.09G119500
   follows step 9, 8

Genes (25): Manes.03G144000, Manes.07G019000, Manes.12G121800, Manes.13G103800, Manes.15G056800, Manes.15G056900, Manes.16G078300, Manes.18G055500, Manes.18G072100, Manes.04G073700, Manes.11G084400, Manes.18G020100, Manes.02G147600, Manes.10G014200, Manes.07G087900, Manes.01G008800, Manes.13G091000, Manes.03G089600, Manes.01G216600, Manes.04G151700, Manes.09G119500, Manes.06G098600, Manes.13G150800, Manes.13G150900, Manes.05G064400

Identifier: PWY-3841
Pathway class: Folate Transformations
Evidence in the reference record: computational

Summary (from the reference record of this pathway):
General information: The formation of the formyl and methyl derivatives of tetrahydrofolate (vitamin B9) (tetrahydrofolate biosynthesis II) directly involved in or representing sidesteps of the biosynthesis of this vital cofactors [PMID 9190084] [PMID 10785666] is displayed in this pathway. Folates are involved in a wide range of key metabolic functions in plants [PMID 11960743] [PMID 12644692] mediating fluxes through C1-pathways with a high demand for methylated compounds such as secondary metabolites [PMID 11337394]. Plants prefer the polyglutamylated forms of folates (compare folate polyglutamylation, folate polyglutamylation II) since the turnover rate of those compounds is markedly increased [PMID 9190084] and meets the high demands for folates as observed in plants [PMID 11960743]. In addition the conjugated forms of folate facilitate the retention of the vitamin within the cell and its subcellular compartments [PMID 1916088]. The plant enzymes involved in this pathway, although essentially catalyzing the same steps, have been found to differ in many regards from their bacterial counterparts [PMID 9190084] [PMID 14745019] [PMID 15500462]. Special information: Folates are tripartite molecules and are made up of pterin, p-aminobenzoate (pPABA) and glutamate moieties. The one-carbon units are either attached to the N-5 of the pterin moietie, to the N-10 of the pPAPA moiety or are brigded in between those two (e.g. 5,10-methenyl or methylene-THF). The different forms of folates are jointly connected and easily convertible into each other through a tight network of reactions (folate transformations I). Most of the enzymes have been identified in plants but some of them such as the formyltetrahydrofolate deformylase, presumably involved in the mutual conversion of tetrahydrofolate and its 10-formyl derivative remain to be demonstrated. Among the many folates (6S)-5-formyl-tetrahydrofolate mono-L-glutamate is the most enigmatic compound involved in the folate biosynthesis. (6S)-5-formyl-tetrahydrofolate mono-L-glutamate is the only folate derivative that does not serve as a cofactor in the C1-metabolism, but it is the most frequent and stable form of folates found in plants [PMID 8480361]. Moreover, (6S)-5-formyl-tetrahydrofolate mono-L-glutamate is known to inhibit most of the folate dependent enzymes at physiological concentrations. The biological role of this compound is still poorly understood but it has been discussed as factor involved in the regulation of essential biosynthetic steps such as the formation of serine during photorespiration [PMID 15888445] [PMID 12207015]. The complete set of folate enzymes is only present in mitochondria. However, the recent discovery that folylpolyglutamate synthases are present in cytosol, mitochondria and plastids with each of them encoded by a different gene in Arabidopsis thaliana [PMID 11752472] points to the fact that at least parts of the pathway can be carried out independently in those compartments. Interestingly, the enzyme hydrolyzing the polyglutamylated folates (γ-glutamyl hydrolase) has been found to be an extracellular enzyme in plants [PMID 8912628]. Consequently, the transport and exact conversion of folates and their derivatives within the different cell compartments and their regulation pattern remains to be clarified before successfully attempting the endeavor to genetically engineer this pathway.
